A KEGG organism pathway
Organism: Mycobacterium shinjukuense (Prokaryotes > Bacteria > Actinomycetota > Mycobacterium)
The steps and any description are KEGG's general ones. This genome's genes are matched to them by orthology.

Reaction sequence 1 (genes listed for only part of it):
Step 1: trans-Cinnamate => cis-3-(3-Carboxyethenyl)-3,5-cyclohexadiene-1,2-diol. trans-Cinnamate + Oxygen + NADH + H+ <=> cis-3-(3-Carboxyethenyl)-3,5-cyclohexadiene-1,2-diol + NAD+ (R06783, EC 1.14.12.19). Catalysed by 3-phenylpropionate/trans-cinnamate dioxygenase ferredoxin reductase component: MSHI_13340.
Step 2: cis-3-(3-Carboxyethenyl)-3,5-cyclohexadiene-1,2-diol => trans-2,3-Dihydroxycinnamate. Reaction R06785. No gene is listed for this step.
Step 3: From the substrate of step 1: trans-Cinnamate => trans-3-Hydroxycinnamate. Reaction R06781. No gene is listed for this step.
Step 4: trans-3-Hydroxycinnamate => trans-2,3-Dihydroxycinnamate. trans-3-Hydroxycinnamate + Oxygen + NADH + H+ <=> trans-2,3-Dihydroxycinnamate + H2O + NAD+ (R06787, EC 1.14.13.127). Catalysed by 3-(3-hydroxy-phenyl)propionate hydroxylase: MSHI_12310.
Step 5: trans-2,3-Dihydroxycinnamate => 2-Hydroxy-6-ketononatrienedioate. Reaction R06788. No gene is listed for this step.
Step 6: 2-Hydroxy-6-ketononatrienedioate => 2-Hydroxy-2,4-pentadienoate. Reaction R06789. No gene is listed for this step.
Step 7: 2-Hydroxy-2,4-pentadienoate => 4-Hydroxy-2-oxopentanoate. 2-Hydroxy-2,4-pentadienoate + H2O <=> 4-Hydroxy-2-oxopentanoate (R02601, EC 4.2.1.80). Catalysed by 2-keto-4-pentenoate hydratase: hsaE (MSHI_39050).
Step 8: 4-Hydroxy-2-oxopentanoate => Acetaldehyde. Acetaldehyde + Pyruvate <=> 4-Hydroxy-2-oxopentanoate (R00750, EC 4.1.3.39). Catalysed by 4-hydroxy 2-oxovalerate aldolase: MSHI_39070.
Step 9: Acetaldehyde <=> Acetyl-CoA. Acetaldehyde + CoA + NAD+ <=> Acetyl-CoA + NADH + H+ (R00228, EC 1.2.1.10). Catalysed by acetaldehyde dehydrogenase: mhpF (MSHI_39060).

Further reactions:
- 5-Carboxy-2-pentenoyl-CoA => (3S)-3-Hydroxyadipyl-CoA. 5-Carboxy-2-pentenoyl-CoA + H2O <=> (3S)-3-Hydroxyadipyl-CoA (R06942, EC 4.2.1.17). Catalysed by enoyl-CoA hydratase: echA8 (MSHI_02700), echA17 (MSHI_06440), echA12 (MSHI_17380).
- (3S)-3-Hydroxyadipyl-CoA => 3-Oxoadipyl-CoA. (3S)-3-Hydroxyadipyl-CoA + NAD+ <=> 3-Oxoadipyl-CoA + NADH + H+ (R06941, EC 1.1.1.157). Catalysed by 3-hydroxybutyryl-CoA dehydrogenase: fadB3 (MSHI_14760), fadB2 (MSHI_29690).
- 3-(3-Hydroxyphenyl)propanoic acid => 3-(2,3-Dihydroxyphenyl)propanoate. 3-(3-Hydroxyphenyl)propanoic acid + Oxygen + NADH + H+ <=> 3-(2,3-Dihydroxyphenyl)propanoate + H2O + NAD+ (R06786, EC 1.14.13.127). Catalysed by 3-(3-hydroxy-phenyl)propionate hydroxylase: MSHI_12310.
- Phenylpropanoate => cis-3-(Carboxy-ethyl)-3,5-cyclo-hexadiene-1,2-diol. Phenylpropanoate + Oxygen + NADH + H+ <=> cis-3-(Carboxy-ethyl)-3,5-cyclo-hexadiene-1,2-diol + NAD+ (R06782, EC 1.14.12.19). Catalysed by 3-phenylpropionate/trans-cinnamate dioxygenase ferredoxin reductase component: MSHI_13340.
- Phenylpyruvate <=> L-Phenylalanine. L-Phenylalanine + 2-Oxoglutarate <=> Phenylpyruvate + L-Glutamate (R00694, EC 2.6.1.9). Catalysed by histidinol-phosphate aminotransferase: hisC (MSHI_16080), pat (MSHI_33850).
- 2-Phenylacetamide => Phenylacetic acid. 2-Phenylacetamide + H2O <=> Phenylacetic acid + Ammonia (R02540, EC 3.5.1.4). Catalysed by amidase: amiB2 (MSHI_04660), amiD (MSHI_06160), amiA2 (MSHI_08420), amiC (MSHI_22370).
- L-Phenylalanine => 2-Phenylacetamide. L-Phenylalanine + Oxygen <=> 2-Phenylacetamide + CO2 (R00698, EC 1.11.1.21). Catalysed by catalase-peroxidase: katG (MSHI_12820).
- Phenethylamine <=> Phenylacetaldehyde. Phenethylamine + Oxygen + H2O <=> Phenylacetaldehyde + Ammonia + Hydrogen peroxide (R02613, EC 1.4.3.4). Catalysed by monoamine oxidase: aofH (MSHI_24050).

Name of this pathway: Phenylalanine metabolism - Mycobacterium shinjukuense
KEGG pathway mshj00360
Class: Metabolism > Amino acid metabolism
